Pyrimidine metabolism in unclassified Bacteroides (metagenomic species pangenome msp_1493)
Subsystem of Gut microbiome atlas model msp_1493, a genome-scale metabolic model of unclassified Bacteroides (metagenomic species pangenome msp_1493). It holds 42 reactions.
The model file names no subsystems; reactions are grouped by the subsystem or pathway that their identifiers have in BiGG, VMH, KEGG or MetaCyc, so a group may be only a fragment of its pathway.

1. Cytidine-5'-monophosphate phosphoribo(deoxyribo)hydrolase (rxn00362), EC 3.2.2.10
   H2O + CMP ⇌ ribose-5-phosphate + Cytosine  (cytosol)

2. Cytidine-5'-monophosphate phosphohydrolase (rxn00363), EC 3.1.3.5, 3.1.3.5
   H2O + CMP → Phosphate + H+ + Cytidine  (cytosol)

3. ATP:cytidine 5'-phosphotransferase (rxn00365), EC 2.7.1.48
   ATP + Cytidine → ADP + CMP  (cytosol)

4. UTP:cytidine 5'-phosphotransferase (rxn00368), EC 2.7.1.48
   UTP + Cytidine → UDP + CMP  (cytosol)

5. GTP:cytidine 5'-phosphotransferase (rxn00369), EC 2.7.1.48
   GTP + Cytidine → GDP + CMP  (cytosol)

6. ITP:cytidine 5'-phosphotransferase (rxn00707), EC 2.7.1.48
   ITP + Cytidine → CMP + IDP  (cytosol)

7. Cytidine aminohydrolase (rxn01368), EC 3.5.4.5
   H2O + H+ + Cytidine → NH3 + Uridine  (cytosol)

8. ATP:uridine 5'-phosphotransferase (rxn00709), EC 2.7.1.48
   ATP + Uridine → ADP + UMP  (cytosol)

9. ATP:nucleoside-phosphate phosphotransferase (rxn00119), EC 2.7.4.4, 2.7.4.14, 2.7.4.22, 2.7.4.-
   ATP + UMP ⇌ ADP + UDP  (cytosol)

10. Uridine 5'-monophosphate phosphohydrolase (rxn00708), EC 3.1.3.5, 3.1.3.5
   H2O + UMP → Phosphate + H+ + Uridine  (cytosol)

11. UTP:uridine 5'-phosphotransferase (rxn00712), EC 2.7.1.48
   UTP + Uridine → UDP + UMP  (cytosol)

12. Orotidine-5'-phosphate carboxy-lyase (rxn00710), EC 4.1.1.23
   H+ + Orotidylic acid ⇌ CO2 + UMP  (cytosol)

13. GTP:uridine 5'-phosphotransferase (rxn00713), EC 2.7.1.48
   GTP + Uridine → GDP + UMP  (cytosol)

14. ITP:uridine 5'-phosphotransferase (rxn00715), EC 2.7.1.48
   ITP + Uridine → IDP + UMP  (cytosol)

15. Uridine:orthophosphate ribosyltransferase (rxn01366), EC 2.4.2.2, 2.4.2.3
   Phosphate + H+ + Uridine ⇌ Uracil + Ribose 1-phosphate  (cytosol)

16. UMP:pyrophosphate phosphoribosyltransferase (rxn00711), EC 2.4.2.9
   Uracil + PRPP → PPi + UMP  (cytosol)

17. deoxyuridine:orthophosphate 2-deoxy-D-ribosyltransferase (rxn01799), EC 2.4.2.1, 2.4.2.4, 2.4.2.23, 2.4.2.2
   Phosphate + H+ + Deoxyuridine ⇌ Uracil + deoxyribose-1-phosphate  (cytosol)

18. dGTP:uridine 5'-phosphotransferase (rxn01370), EC 2.7.1.48
   dGTP + Uridine → UMP + dGDP  (cytosol)

19. dUTP:uridine 5'-phosphotransferase (rxn01679), EC 2.7.1.48
   Uridine + dUTP → UMP + dUDP  (cytosol)

20. dGTP:cytidine 5'-phosphotransferase (rxn01510), EC 2.7.1.48
   dGTP + Cytidine → CMP + dGDP  (cytosol)

21. dUTP:cytidine 5'-phosphotransferase (rxn01706), EC 2.7.1.48
   dUTP + Cytidine → CMP + dUDP  (cytosol)

22. ATP:CMP phosphotransferase (rxn00364), EC 2.7.4.14
   ATP + CMP ⇌ ADP + CDP  (cytosol)

23. UTP:ammonia ligase(ADP-forming) (rxn00410), EC 6.3.4.2
   ATP + NH3 + UTP ⇌ ADP + Phosphate + CTP + 2 H+  (cytosol)

24. UTP:ammonia ligase(ADP-forming) (rxn00412), EC 6.3.4.2
   H2O + ATP + L-Glutamine + UTP → ADP + Phosphate + L-Glutamate + CTP + 2 H+  (cytosol)

25. Carbon-dioxide:L-glutamine amido-ligase (ADP-forming, (rxn00414), EC 6.3.5.5
   H2O + 2 ATP + L-Glutamine + H2CO3 → 2 ADP + Phosphate + L-Glutamate + H+ + Carbamoylphosphate  (cytosol)

26. Carbamoyl-phosphate:L-aspartate carbamoyltransferase (rxn01018), EC 2.1.3.2
   L-Aspartate + Carbamoylphosphate → Phosphate + 2 H+ + N-Carbamoyl-L-aspartate  (cytosol)

27. (S)-Dihydroorotate amidohydrolase (rxn01465), EC 3.5.2.3
   H2O + S-Dihydroorotate ⇌ H+ + N-Carbamoyl-L-aspartate  (cytosol)

28. ATP:dTMP phosphotransferase (rxn01513), EC 2.7.4.12, 2.7.4.9
   ATP + dTMP ⇌ ADP + dTDP  (cytosol)

29. Deoxycytidine aminohydrolase (rxn01800), EC 3.5.4.14, 3.5.4.5
   H2O + H+ + Deoxycytidine → NH3 + Deoxyuridine  (cytosol)

30. ATP:deoxyuridine 5'-phosphotransferase (rxn01518), EC 2.7.1.21
   ATP + Deoxyuridine → ADP + dUMP  (cytosol)

31. 5'-nucleotidase (dUMP) (rxn01521), EC 3.1.3.5, 3.1.3.5
   H2O + dUMP → Phosphate + H+ + Deoxyuridine  (cytosol)

32. 2',3'-Cyclic UMP 3'-nucleotidohydrolase (rxn02522), EC 3.1.4.16
   H2O + 2',3'-Cyclic UMP → 3'-UMP  (cytosol)

33. Uridine 3'-monophosphate phosphohydrolase (rxn01367), EC 3.1.3.6
   H2O + 3'-UMP → Phosphate + H+ + Uridine  (cytosol)

34. 2',3'-Cyclic CMP 3'-nucleotidohydrolase (rxn02762), EC 3.1.4.16
   H2O + 2',3'-Cyclic CMP → 3'-CMP  (cytosol)

35. Cytidine 3'-phosphate phosphohydrolase (rxn01704), EC 3.1.3.6
   H2O + 3'-CMP → Phosphate + H+ + Cytidine  (cytosol)

36. Ribonucleotide reductase: UTP (rxn05236), EC 1.17.4.2
   UTP + trdrd → H2O + dUTP + trdox  (cytosol)

37. dUTP nucleotidohydrolase (rxn01519), EC 3.6.1.19, 3.6.1.23
   H2O + dUTP → PPi + dUMP  (cytosol)

38. TRDR (rxn05289), EC 1.6.4.5, 1.8.1.9
   NADP + trdrd → NADPH + H+ + trdox  (cytosol)

39. 2'-Deoxyuridine 5'-diphosphate:oxidized-thioredoxin (rxn06075), EC 1.17.4.1
   UDP + trdrd → H2O + dUDP + trdox  (cytosol)

40. (S)-Dihydroorotate:oxygen oxidoreductase (rxn01360), EC 1.3.3.1, 1.3.99.11
   O2 + S-Dihydroorotate → H2O2 + Orotate  (cytosol)

41. (S)-Dihydroorotate:(acceptor) oxidoreductase (rxn01361), EC 1.3.1.14, 1.3.99.11, 1.3.3.2
   NADH + H+ + Orotate → NAD + S-Dihydroorotate  (cytosol)

42. Orotidine-5'-phosphate:pyrophosphate phosphoribosyltransferase (rxn01362), EC 2.4.2.10
   PRPP + Orotate → PPi + Orotidylic acid  (cytosol)